Organism: Chania multitudinisentens RB-25. Proteins placed by automatic annotation (unreviewed entries).

Sub-pathway: adenosylcobalamin from cob(II)yrinate a,c-diamide
Step 2 of 7: corrinoid adenosyltransferase (EC 2.5.1.17). Genes: Z042_00255 (W0L797)
  2 cob(II)yrinate a,c diamide + reduced [electron-transfer flavoprotein] + 2 ATP = 2 adenosylcob(III)yrinate a,c-diamide + 2 triphosphate + oxidized [electron-transfer flavoprotein] + 3 H(+) [RHEA:11528]
  2 cob(II)alamin + reduced [electron-transfer flavoprotein] + 2 ATP = 2 adenosylcob(III)alamin + 2 triphosphate + oxidized [electron-transfer flavoprotein] + 3 H(+) [RHEA:28671]

Sub-pathway: precorrin-2 from uroporphyrinogen III
Step 1 of 1: uroporphyrinogen-III C-methyltransferase (EC 2.1.1.107); precorrin-2 dehydrogenase (EC 1.3.1.76); sirohydrochlorin ferrochelatase (EC 4.99.1.4). Genes: cysG (Z042_17920, W0LFV7)
  uroporphyrinogen III + 2 S-adenosyl-L-methionine = precorrin-2 + 2 S-adenosyl-L-homocysteine + H(+) [RHEA:32459]
  precorrin-2 + NAD(+) = sirohydrochlorin + NADH + 2 H(+) [RHEA:15613]
  siroheme + 2 H(+) = sirohydrochlorin + Fe(2+) [RHEA:24360]

Pathway: adenosylcobalamin biosynthesis (cofactor biosynthesis) in Chania multitudinisentens RB-25.
